Organism: Acidipropionibacterium virtanenii. Proteins placed by automatic annotation (unreviewed entries).

Member: aconitate hydratase (EC 4.2.1.3). Genes: acnA (JS278_01766, A0A344UUH7)
  citrate = D-threo-isocitrate [RHEA:10336]
Member: 3-isopropylmalate dehydratase (EC 4.2.1.33). Genes: leuC (JS278_01427, A0A344UTJ8)
  (2R,3S)-3-isopropylmalate = (2S)-2-isopropylmalate [RHEA:32287]

Pathway: propanoate degradation (organic acid metabolism) in Acidipropionibacterium virtanenii.
